GMP biosynthesis in Roseinatronobacter bogoriensis subsp. barguzinensis

Class: Purine metabolism. Proteins placed by automatic annotation (unreviewed entries).

Sub-pathway: GMP from XMP (L-Gln route)
Step 1 of 1: GMP synthase (glutamine-hydrolyzing) (EC 6.3.5.2). Genes: guaA (BG454_10910, A0A2K8KHE4)
  XMP + L-glutamine + ATP + H2O = GMP + L-glutamate + AMP + diphosphate + 2 H(+) [RHEA:11680]
